Propanoate degradation in Tessaracoccus flavescens

Class: Organic acid metabolism. Proteins placed by automatic annotation (unreviewed entries).

Member: aconitate hydratase (EC 4.2.1.3); 2-methylisocitrate dehydratase (EC 4.2.1.99). Genes: BW733_17415 (A0A1Q2D2V2)
  citrate = D-threo-isocitrate [RHEA:10336]
  (2S,3R)-3-hydroxybutane-1,2,3-tricarboxylate = 2-methyl-cis-aconitate + H2O [RHEA:17941]
Member: 3-isopropylmalate dehydratase (EC 4.2.1.33). Genes: leuC (BW733_15175, A0A1Q2D0T5)
  (2R,3S)-3-isopropylmalate = (2S)-2-isopropylmalate [RHEA:32287]
